676735616 targets
Sisymbrium irio, PlantRegMap

Method: promoter scan with the factor's binding motif, no further support

Genes with the motif in their promoter (2673):
676744800, 676760500, 676729720, 676698116, 676741964, 676783972, 676746906, 676727800, 676780518, 676695602, 676738064, 676703898, 676782520, 676725782, 676788256, 676719404, 676735300, 676779202, 676786042, 676728218, 676777054, 676731474, 676703490, 676774194, 676729984,
676792276, 676778094, 676716316, 676748346, 676717658, 676701188, 676700820, 676749362, 676696172, 676791572, 676763798, 676734570, 676695538, 676782854, 676698446, 676785868, 676705558, 676726206, 676764206, 676745248, 676716852, 676700932, 676723732, 676705954, 676726426,
676734972, 676788464, 676748998, 676734998, 676789332, 676718294, 676744482, 676705652, 676696864, 676701124, 676736112, 676714666, 676704514, 676749572, 676711906, 676741742, 676741976, 676736302, 676771114, 676766016, 676763732, 676722734, 676724612, 676752654, 676778018,
676772064, 676750740, 676725072, 676755360, 676748272, 676722880, 676790544, 676733896, 676752920, 676707502, 676793222, 676699220, 676758630, 676786336, 676736282, 676696928, 676773338, 676722700, 676732186, 676777572, 676781526, 676747280, 676782940, 676759486, 676721334,
676757566, 676697300, 676701676, 676696048, 676705732, 676741264, 676697276, 676747258, 676695708, 676725938, 676732660, 676741864, 676703518, 676696576, 676785780, 676715468, 676791938, 676726800, 676726902, 676753942, 676716790, 676698448, 676783294, 676769056, 676724830,
676779096, 676773060, 676695966, 676753890, 676753830, 676724406, 676735208, 676762146, 676721500, 676781162, 676758588, 676781840, 676779432, 676770130, 676697086, 676703722, 676717844, 676760520, 676792224, 676730658, 676700478, 676739130, 676700554, 676696004, 676697648,
676766702, 676787384, 676741874, 676791804, 676754586, 676724254, 676705898, 676723228, 676704868, 676718332, 676754634, 676699978, 676746698, 676725580, 676731020, 676716788, 676705734, 676711350, 676775928, 676752970, 676717068, 676770274, 676696034, 676767022, 676760846,
676786970, 676696860, 676702884, 676787400, 676766524, 676696766, 676733006, 676707902, 676767704, 676735424, 676743182, 676756704, 676784156, 676755502, 676705152, 676791662, 676782918, 676783340, 676724218, 676699568, 676734970, 676772882, 676750876, 676711022, 676703238,
676767834, 676767268, 676725292, 676777768, 676759134, 676742608, 676776062, 676725240, 676707132, 676784002, 676704626, 676698748, 676791056, 676715184, 676783354, 676713128, 676772564, 676782186, 676766098, 676719584, 676711954, 676725380, 676740946, 676704284, 676724412,
676763832, 676782252, 676725228, 676723804, 676730328, 676728164, 676711574, 676700810, 676754742, 676705258, 676766650, 676717012, 676706912, 676740940, 676781874, 676707880, 676748112, 676761146, 676708730, 676752958, 676755916, 676768308, 676792632, 676756590, 676713512,
676746790, 676770838, 676786898, 676713592, 676760172, 676791530, 676779612, 676740032, 676740820, 676735036, 676767052, 676739472, 676728240, 676782098, 676769878, 676743730, 676791702, 676750974, 676775744, 676738134, 676763320, 676734660, 676715092, 676753480, 676696166,
676735516, 676760850, 676722476, 676769426, 676696338, 676764848, 676731162, 676794894, 676696244, 676742718, 676746528, 676771664, 676720892, 676793814, 676723336, 676786638, 676782760, 676712470, 676722704, 676779414, 676713730, 676711686, 676793484, 676783142, 676734226,
676746456, 676757932, 676708614, 676760244, 676696282, 676774518, 676734066, 676769818, 676765306, 676700562, 676767616, 676736436, 676722922, 676763572, 676769676, 676777568, 676695864, 676739190, 676700688, 676752148, 676728312, 676722424, 676720678, 676699778, 676709560,
676696312, 676782198, 676767378, 676700346, 676713648, 676788490, 676706592, 676700900, 676782574, 676779820, 676708380, 676744990, 676756268, 676773976, 676722228, 676715188, 676741162, 676705730, 676781832, 676793450, 676719906, 676744610, 676793604, 676755396, 676755156,
676729856, 676745112, 676721206, 676758722, 676787954, 676746638, 676702702, 676771744, 676770512, 676766952, 676713332, 676696328, 676768674, 676716374, 676704340, 676792390, 676728500, 676761902, 676699906, 676722840, 676736254, 676766854, 676793496, 676706332, 676761714,
676697088, 676777942, 676733280, 676758984, 676782650, 676742400, 676778256, 676717086, 676784316, 676780982, 676705042, 676741202, 676700826, 676748052, 676704570, 676722724, 676695934, 676779754, 676738890, 676696488, 676785866, 676739056, 676785128, 676704880, 676726014,
676785798, 676706984, 676699836, 676732908, 676738998, 676748804, 676707498, 676720866, 676786022, 676725824, 676699206, 676713708, 676762366, 676794344, 676742834, 676696904, 676758584, 676717280, 676699496, 676706746, 676791896, 676710264, 676695972, 676790810, 676750400,
676749158, 676766474, 676781436, 676701824, 676740956, 676744378, 676768622, 676698178, 676705530, 676720330, 676738940, 676761564, 676747060, 676704004, 676703996, 676792764, 676764282, 676731942, 676695484, 676697540, 676777544, 676776404, 676727558, 676706398, 676704718,
676724304, 676736726, 676791900, 676701656, 676698902, 676771402, 676712192, 676776498, 676719480, 676700812, 676759998, 676710732, 676724420, 676783376, 676696040, 676725526, 676761168, 676732400, 676768214, 676755604, 676728988, 676709760, 676786570, 676769432, 676715230,
676722128, 676775054, 676779524, 676729366, 676743652, 676783974, 676756430, 676772874, 676743752, 676705786, 676705428, 676702320, 676792098, 676759798, 676712018, 676794608, 676755196, 676740892, 676722276, 676773102, 676719368, 676737566, 676781612, 676697970, 676779648,
676752396, 676761864, 676727218, 676793582, 676716726, 676715280, 676704846, 676706698, 676721390, 676698474, 676790402, 676778850, 676784004, 676713926, 676778196, 676775504, 676792734, 676768206, 676701978, 676773850, 676786220, 676718670, 676764462, 676787270, 676736356,
676779090, 676782370, 676758986, 676754726, 676695664, 676771520, 676703882, 676709750, 676793704, 676768776, 676736296, 676764724, 676701036, 676741660, 676712680, 676778240, 676699924, 676701430, 676709124, 676744724, 676695754, 676755842, 676778372, 676777828, 676778370,
676725662, 676771920, 676707934, 676743174, 676774478, 676712396, 676727088, 676776024, 676777870, 676710048, 676780474, 676724104, 676780060, 676715266, 676794852, 676695424, 676725042, 676736666, 676742090, 676724220, 676777586, 676793058, 676696358, 676789538, 676722362,
676779246, 676743700, 676793986, 676741712, 676782488, 676738960, 676773388, 676765562, 676766520, 676738650, 676754852, 676706368, 676735422, 676703906, 676759202, 676789684, 676705012, 676786244, 676697142, 676757658, 676704904, 676782494, 676759160, 676767132, 676705618,
676698024, 676727016, 676766522, 676738850, 676739762, 676746316, 676706184, 676716196, 676711622, 676712234, 676788020, 676695156, 676761328, 676785450, 676736234, 676756902, 676767088, 676699394, 676786502, 676702530, 676750114, 676731852, 676790070, 676744502, 676707668,
676747834, 676707966, 676718400, 676759920, 676730174, 676710836, 676708810, 676706580, 676717088, 676700180, 676696352, 676704124, 676714416, 676786860, 676704070, 676716380, 676773780, 676762402, 676718444, 676719796, 676734496, 676770726, 676700116, 676771784, 676765996,
676736946, 676721388, 676701442, 676719166, 676719706, 676729320, 676697186, 676709216, 676709160, 676735250, 676698122, 676709442, 676723628, 676793568, 676736898, 676749042, 676791746, 676752844, 676701806, 676719420, 676740078, 676787432, 676738632, 676723922, 676703302,
676772366, 676718258, 676724732, 676722422, 676704322, 676729334, 676695968, 676696322, 676747790, 676695932, 676779596, 676728402, 676725880, 676792756, 676754454, 676786616, 676700152, 676701592, 676731690, 676708288, 676753690, 676705572, 676711690, 676783536, 676737314,
676776356, 676734668, 676745544, 676734534, 676715688, 676755844, 676732626, 676771228, 676786338, 676723650, 676745272, 676743992, 676791838, 676704014, 676740480, 676782596, 676769638, 676722964, 676776878, 676750640, 676784020, 676762908, 676708186, 676755912, 676695996,
676778620, 676703768, 676704442, 676792580, 676741358, 676724712, 676729248, 676709326, 676762216, 676712666, 676697624, 676766300, 676700594, 676790176, 676771034, 676785852, 676758040, 676767398, 676708952, 676735194, 676734942, 676781016, 676702496, 676760380, 676748114,
676724984, 676775488, 676726302, 676718870, 676751954, 676706378, 676776672, 676785148, 676793246, 676698540, 676720054, 676697620, 676709396, 676731778, 676757158, 676761298, 676701146, 676772402, 676784928, 676759676, 676733782, 676738418, 676773716, 676757690, 676753132,
676778592, 676755766, 676794410, 676779456, 676695212, 676747214, 676764810, 676696820, 676700326, 676716544, 676770516, 676748524, 676787614, 676773044, 676699930, 676783550, 676758312, 676771166, 676724256, 676732312, 676736720, 676764200, 676745180, 676725966, 676708102,
676733746, 676762364, 676784862, 676735680, 676786332, 676788386, 676772172, 676765922, 676779680, 676716826, 676732664, 676742290, 676791830, 676754588, 676739862, 676696520, 676725560, 676773580, 676755418, 676718988, 676778078, 676718368, 676715960, 676772400, 676706614,
676770478, 676781108, 676763698, 676778822, 676782462, 676729618, 676774924, 676718814, 676786782, 676728390, 676704670, 676709458, 676731012, 676756944, 676784250, 676739830, 676742728, 676746860, 676769492, 676746360, 676730774, 676757808, 676779696, 676781218, 676783416,
676714612, 676745210, 676740840, 676770124, 676704914, 676696804, 676746886, 676782900, 676788348, 676725816, 676770288, 676781216, 676717480, 676716822, 676697994, 676720100, 676749926, 676696124, 676786800, 676748170, 676729956, 676773492, 676702326, 676713580, 676782120,
676732776, 676753930, 676734182, 676767892, 676736220, 676697518, 676790336, 676705992, 676776032, 676779594, 676712186, 676744268, 676703844, 676718080, 676758936, 676785528, 676695914, 676724124, 676725032, 676719122, 676705168, 676729210, 676742594, 676737842, 676740464,
676755194, 676793602, 676782612, 676734248, 676720124, 676765936, 676746110, 676780616, 676723948, 676713490, 676785414, 676706292, 676698982, 676739622, 676766436, 676754462, 676703690, 676727750, 676734354, 676769776, 676745212, 676742506, 676708208, 676758064, 676790084,
676752682, 676753976, 676749608, 676696226, 676763666, 676754618, 676723122, 676763212, 676763018, 676745856, 676696144, 676749442, 676761470, 676706226, 676705760, 676743506, 676753040, 676702022, 676702790, 676701776, 676786732, 676787548, 676711066, 676769148, 676783662,
676726566, 676752398, 676762416, 676722884, 676757380, 676778708, 676702456, 676794126, 676762914, 676710764, 676709324, 676738528, 676702910, 676719130, 676704400, 676724058, 676771090, 676718730, 676786910, 676788416, 676779508, 676793298, 676769772, 676735454, 676768998,
676706762, 676792884, 676725066, 676794488, 676704824, 676705154, 676737984, 676768912, 676727720, 676761102, 676714668, 676738182, 676706126, 676787520, 676707034, 676700500, 676698340, 676770522, 676752384, 676746636, 676718830, 676723194, 676773624, 676789706, 676748922,
676758296, 676763990, 676780292, 676719380, 676719846, 676760270, 676715114, 676719728, 676711016, 676706890, 676754372, 676726268, 676714338, 676722714, 676792394, 676769560, 676710312, 676788338, 676739112, 676740226, 676695232, 676748110, 676697834, 676716340, 676760794,
676787722, 676716156, 676714178, 676698260, 676720930, 676746410, 676775416, 676776702, 676714070, 676740624, 676718052, 676767288, 676754304, 676701766, 676704652, 676788282, 676774574, 676764238, 676766600, 676702924, 676711024, 676755630, 676739062, 676756502, 676740182,
676698078, 676713840, 676786086, 676768704, 676761304, 676790784, 676781072, 676719756, 676745214, 676746194, 676719740, 676756930, 676697804, 676773084, 676793092, 676747062, 676793552, 676736450, 676747636, 676695210, 676695488, 676784670, 676769080, 676747240, 676786112,
676717764, 676771316, 676741978, 676728156, 676756740, 676777688, 676696252, 676742528, 676778758, 676735420, 676789764, 676731722, 676695446, 676772300, 676698038, 676705704, 676780740, 676761104, 676747146, 676747218, 676760318, 676745992, 676714618, 676772136, 676789276,
676705640, 676767790, 676787608, 676769604, 676706822, 676790766, 676701716, 676754020, 676700302, 676753982, 676696042, 676711744, 676788530, 676793290, 676704516, 676745516, 676757282, 676741590, 676771536, 676707766, 676713616, 676777238, 676769216, 676745266, 676781024,
676765082, 676769820, 676707642, 676774576, 676760468, 676771770, 676701768, 676726920, 676736344, 676776408, 676775266, 676708626, 676706318, 676786906, 676702416, 676762796, 676786534, 676777186, 676750742, 676710758, 676718832, 676767190, 676780358, 676759630, 676708006,
676707674, 676695758, 676754028, 676780806, 676778824, 676741134, 676730438, 676720308, 676723766, 676772158, 676776456, 676696168, 676733062, 676726844, 676711572, 676771740, 676731810, 676738716, 676760508, 676730602, 676789838, 676695416, 676773244, 676768916, 676719916,
676700942, 676755236, 676771248, 676697274, 676740024, 676698184, 676757974, 676777890, 676790048, 676705108, 676736752, 676719460, 676775486, 676779036, 676696632, 676697194, 676717070, 676714738, 676703210, 676750518, 676696128, 676721692, 676764414, 676737002, 676759796,
676717508, 676750588, 676723894, 676753468, 676722752, 676781066, 676755572, 676790036, 676785086, 676760898, 676736506, 676761704, 676783692, 676731854, 676733204, 676780724, 676760026, 676783076, 676720738, 676699760, 676701804, 676771702, 676733372, 676706036, 676774500,
676765610, 676767496, 676778556, 676706336, 676756668, 676756264, 676716148, 676794600, 676790314, 676761642, 676695262, 676699580, 676774174, 676754632, 676779264, 676695328, 676752670, 676760642, 676756924, 676785386, 676710158, 676778546, 676761728, 676761544, 676719224,
676706370, 676778736, 676723452, 676793418, 676707352, 676793562, 676696696, 676772870, 676713494, 676720858, 676698522, 676716556, 676733222, 676766502, 676711344, 676747760, 676772500, 676713812, 676743080, 676696052, 676776060, 676757652, 676717102, 676697806, 676712084,
676709390, 676779124, 676700374, 676749686, 676772612, 676767050, 676742048, 676712612, 676758836, 676748522, 676700202, 676726232, 676751698, 676779454, 676765088, 676703566, 676701150, 676697934, 676726772, 676759288, 676755846, 676772642, 676741178, 676696862, 676716538,
676788228, 676713444, 676755666, 676740120, 676753916, 676733446, 676718924, 676778258, 676790730, 676757866, 676762920, 676703360, 676751884, 676774046, 676722302, 676735322, 676710126, 676698042, 676794684, 676768224, 676700436, 676775756, 676714510, 676768850, 676745496,
676762820, 676766070, 676730968, 676731058, 676747662, 676707732, 676751546, 676745000, 676757794, 676764494, 676724912, 676715950, 676742794, 676776278, 676727734, 676724250, 676726648, 676750980, 676779810, 676731268, 676756056, 676779514, 676746852, 676769970, 676728854,
676790874, 676794576, 676713780, 676697254, 676761826, 676721562, 676745990, 676712246, 676743572, 676784674, 676740872, 676722102, 676770538, 676740726, 676755726, 676740204, 676753456, 676765662, 676782016, 676720386, 676745670, 676713828, 676737950, 676698026, 676794740,
676706534, 676780154, 676731540, 676697622, 676775594, 676695788, 676732100, 676713948, 676794450, 676733808, 676716898, 676734166, 676733772, 676744056, 676756988, 676765270, 676783516, 676702478, 676788012, 676712824, 676766472, 676762104, 676756144, 676698508, 676724538,
676695782, 676700292, 676732502, 676782436, 676735630, 676704602, 676774960, 676752982, 676761786, 676785486, 676774520, 676793336, 676778248, 676701160, 676749902, 676695852, 676763146, 676761376, 676735310, 676704540, 676707508, 676714790, 676697598, 676727926, 676787994,
676783490, 676751576, 676736382, 676707118, 676739662, 676743828, 676699430, 676713446, 676774246, 676744472, 676716394, 676695536, 676787746, 676763404, 676745672, 676724298, 676712966, 676722810, 676761682, 676719810, 676711506, 676779964, 676703012, 676734422, 676791066,
676776440, 676761248, 676699804, 676710216, 676696934, 676772022, 676777298, 676767046, 676762174, 676718714, 676737830, 676760476, 676718888, 676743844, 676716272, 676707946, 676758612, 676722474, 676716416, 676794682, 676791298, 676777134, 676782250, 676697534, 676699204,
676747246, 676703026, 676787574, 676736622, 676731900, 676705430, 676791728, 676787992, 676785944, 676778570, 676727168, 676703030, 676782600, 676749076, 676744334, 676764756, 676770874, 676746204, 676723232, 676728388, 676753986, 676762208, 676731896, 676752252, 676777100,
676786586, 676721430, 676697158, 676773522, 676782656, 676768078, 676780602, 676786330, 676771300, 676730006, 676764670, 676785776, 676778150, 676752764, 676760094, 676720722, 676772324, 676727216, 676701282, 676740036, 676729218, 676699236, 676708710, 676700522, 676747832,
676794420, 676749060, 676789012, 676703136, 676704484, 676744008, 676720318, 676718464, 676783500, 676721176, 676720716, 676696630, 676708850, 676774974, 676706990, 676724422, 676785482, 676780374, 676766800, 676765294, 676763874, 676712318, 676782970, 676696080, 676745698,
676767772, 676717804, 676756700, 676703266, 676740180, 676792018, 676768384, 676791712, 676704636, 676735758, 676714846, 676725882, 676696032, 676788060, 676763542, 676732952, 676746210, 676714176, 676758254, 676722834, 676717626, 676791072, 676695870, 676747268, 676761302,
676719848, 676737574, 676774232, 676740280, 676710258, 676786398, 676764154, 676791680, 676752648, 676705142, 676707696, 676716392, 676725150, 676753000, 676711440, 676699712, 676743176, 676700770, 676794814, 676765096, 676784016, 676705928, 676726150, 676789816, 676768434,
676791254, 676735120, 676790066, 676772540, 676715334, 676695960, 676783902, 676710338, 676726388, 676706450, 676757054, 676732410, 676747026, 676792268, 676709048, 676749450, 676759592, 676706260, 676737888, 676739820, 676730044, 676755004, 676753084, 676719670, 676706612,
676785858, 676770262, 676792842, 676719314, 676772562, 676754050, 676774770, 676782442, 676794356, 676730446, 676702540, 676696622, 676725788, 676760772, 676777558, 676744016, 676700466, 676746134, 676770014, 676714046, 676696874, 676794596, 676766772, 676734682, 676713836,
676778348, 676768452, 676764114, 676707338, 676729850, 676758212, 676780110, 676782848, 676749452, 676753236, 676782206, 676787240, 676781290, 676769680, 676711286, 676704588, 676717182, 676724176, 676701706, 676726354, 676756816, 676708100, 676733638, 676705324, 676728290,
676767514, 676780882, 676706660, 676708436, 676706340, 676765968, 676759844, 676772924, 676747914, 676704610, 676696258, 676709370, 676775622, 676766786, 676737280, 676737902, 676695698, 676731894, 676735024, 676716744, 676748798, 676699272, 676790752, 676779058, 676764748,
676782062, 676713886, 676738354, 676767678, 676783316, 676753262, 676725196, 676719908, 676704286, 676722330, 676717076, 676699420, 676703212, 676754308, 676722780, 676757610, 676771878, 676700650, 676733458, 676708120, 676771252, 676724880, 676726042, 676695850, 676755770,
676770534, 676748492, 676705182, 676732628, 676716372, 676709576, 676716024, 676733562, 676767176, 676773484, 676778216, 676768068, 676743706, 676763724, 676789386, 676755252, 676749742, 676744746, 676733726, 676726264, 676738110, 676707630, 676777732, 676779056, 676791044,
676725300, 676782924, 676761844, 676776808, 676777452, 676738972, 676767160, 676729996, 676715436, 676772048, 676756428, 676761832, 676723924, 676711062, 676760352, 676794728, 676699138, 676703702, 676782584, 676750996, 676704888, 676766836, 676720996, 676782306, 676781706,
676750592, 676697020, 676775214, 676764676, 676733842, 676704836, 676702668, 676748654, 676733262, 676729104, 676750254, 676741960, 676723936, 676760082, 676722360, 676734196, 676709076, 676702128, 676765784, 676794908, 676712956, 676723600, 676778844, 676701392, 676706106,
676743440, 676701262, 676711570, 676786168, 676696978, 676703294, 676759402, 676699374, 676712518, 676779148, 676703822, 676760230, 676699304, 676767956, 676730552, 676766014, 676767786, 676703902, 676756568, 676744000, 676775508, 676701798, 676773636, 676771184, 676768680,
676717614, 676794650, 676710986, 676770970, 676742424, 676758148, 676779368, 676749264, 676785412, 676696680, 676733972, 676701744, 676729560, 676747400, 676722876, 676751978, 676767896, 676760388, 676777528, 676778148, 676770162, 676716886, 676742674, 676745224, 676704712,
676704790, 676730246, 676713952, 676702430, 676695582, 676784680, 676697414, 676710400, 676710124, 676708212, 676724646, 676763994, 676777626, 676736806, 676794722, 676782858, 676703044, 676775810, 676775956, 676699820, 676776292, 676725578, 676765854, 676705302, 676753716,
676753104, 676696090, 676724128, 676788646, 676763694, 676782108, 676719770, 676743582, 676747312, 676710110, 676775546, 676737192, 676793242, 676763068, 676732068, 676695728, 676714012, 676741744, 676775506, 676757474, 676731016, 676736774, 676725702, 676774942, 676702746,
676790668, 676714876, 676762138, 676777314, 676699464, 676767498, 676701748, 676715988, 676767806, 676754890, 676696132, 676778568, 676750140, 676767142, 676713092, 676793716, 676726376, 676699058, 676716960, 676776550, 676782578, 676773214, 676724114, 676766072, 676747938,
676775044, 676717808, 676751708, 676749448, 676788248, 676715446, 676702892, 676751624, 676749988, 676782658, 676778040, 676707864, 676783040, 676734426, 676703804, 676764394, 676763052, 676793128, 676763654, 676748018, 676779510, 676773544, 676773380, 676770448, 676761622,
676789618, 676707008, 676791354, 676714484, 676758964, 676695672, 676700906, 676706174, 676753002, 676736718, 676733992, 676701184, 676750666, 676780482, 676726428, 676771138, 676776872, 676784068, 676713922, 676765882, 676733564, 676768512, 676697840, 676763334, 676749416,
676726990, 676770404, 676729888, 676698016, 676768666, 676742526, 676697478, 676697406, 676707834, 676777392, 676719952, 676725660, 676698994, 676769058, 676773578, 676707580, 676718990, 676695888, 676761884, 676754138, 676748532, 676745290, 676749226, 676699038, 676695244,
676760682, 676705766, 676758746, 676704750, 676743060, 676739420, 676744332, 676765670, 676722436, 676741164, 676779146, 676695422, 676748986, 676781470, 676779398, 676779474, 676706048, 676724028, 676783158, 676712254, 676778618, 676773056, 676752888, 676767042, 676740146,
676715784, 676762142, 676774468, 676731284, 676726860, 676739342, 676711640, 676782818, 676754258, 676756460, 676729784, 676706162, 676715090, 676731212, 676707180, 676781276, 676737128, 676775366, 676696356, 676762042, 676698674, 676748564, 676715066, 676708706, 676724274,
676761706, 676708836, 676777470, 676769942, 676773172, 676746736, 676776818, 676737486, 676787918, 676775596, 676730504, 676757976, 676718978, 676732854, 676710154, 676737234, 676764070, 676708882, 676756324, 676714722, 676750146, 676755896, 676773824, 676736716, 676713088,
676713700, 676703740, 676762206, 676775688, 676703780, 676772582, 676751010, 676726480, 676717358, 676729110, 676744516, 676791748, 676721394, 676740144, 676709666, 676696502, 676778176, 676780848, 676788880, 676702232, 676747788, 676783162, 676715976, 676697384, 676716954,
676696038, 676699634, 676723238, 676727010, 676770958, 676782566, 676794490, 676740286, 676738772, 676765246, 676696996, 676759220, 676774860, 676754146, 676740066, 676783790, 676777806, 676780560, 676723660, 676748216, 676725884, 676695924, 676698202, 676700604, 676726246,
676742970, 676724476, 676757348, 676734508, 676768732, 676768156, 676771638, 676782934, 676779568, 676751180, 676771972, 676723730, 676739608, 676760444, 676754254, 676724664, 676747514, 676783368, 676695768, 676697808, 676715204, 676751574, 676699934, 676696434, 676768204,
676722984, 676786434, 676787126, 676710336, 676736338, 676716050, 676720030, 676707700, 676735742, 676696302, 676711638, 676789882, 676753626, 676746284, 676736462, 676767948, 676704644, 676715752, 676745702, 676788174, 676760290, 676776728, 676777328, 676775284, 676745244,
676767832, 676765574, 676756754, 676772474, 676781026, 676716976, 676745018, 676702342, 676769630, 676740392, 676789062, 676720374, 676741198, 676729234, 676740254, 676738836, 676761542, 676761384, 676740868, 676730880, 676781240, 676726868, 676735380, 676705202, 676773658,
676743396, 676699346, 676777324, 676753412, 676736306, 676794670, 676695692, 676727550, 676754876, 676769974, 676733948, 676700276, 676695380, 676786300, 676701874, 676696698, 676779208, 676712288, 676704694, 676769226, 676794094, 676715782, 676727692, 676740860, 676726008,
676788690, 676778766, 676778010, 676775848, 676743102, 676702344, 676749898, 676773904, 676786298, 676725756, 676703582, 676731880, 676757370, 676754636, 676740238, 676715244, 676779488, 676709322, 676763876, 676770918, 676720152, 676712424, 676740790, 676732058, 676786448,
676783342, 676782342, 676743890, 676703208, 676698792, 676706124, 676769164, 676752000, 676698382, 676696544, 676729766, 676699494, 676717520, 676731038, 676754892, 676739116, 676749630, 676737014, 676765488, 676754328, 676714662, 676762870, 676732336, 676745618, 676750208,
676715192, 676698476, 676698680, 676695816, 676699762, 676719240, 676706924, 676781748, 676715068, 676742466, 676786218, 676764198, 676712858, 676712306, 676705718, 676748282, 676787504, 676788768, 676770338, 676732600, 676756212, 676771904, 676739174, 676704452, 676711560,
676771690, 676775820, 676768456, 676695798, 676775142, 676739346, 676700034, 676770802, 676774672, 676702928, 676763276, 676790888, 676707332, 676752042, 676789348, 676768658, 676710170, 676754312, 676724038, 676736044, 676727336, 676703668, 676733790, 676732768, 676724112,
676696292, 676735000, 676697284, 676773482, 676771514, 676722338, 676700146, 676756928, 676789172, 676791132, 676794518, 676777702, 676743488, 676716634, 676726726, 676788302, 676776286, 676703764, 676707316, 676769192, 676705970, 676793106, 676696480, 676711942, 676769290,
676702584, 676741290, 676724740, 676702570, 676783546, 676767108, 676706214, 676700038, 676782390, 676718138, 676696286, 676700672, 676721502, 676782952, 676780296, 676715516, 676701194, 676717474, 676739438, 676702488, 676778194, 676778166, 676752614, 676698104, 676715660,
676743362, 676695654, 676794104, 676748360, 676709532, 676714142, 676783792, 676742182, 676703396, 676733858, 676703058, 676792326, 676709554, 676784154, 676743056, 676705212, 676700312, 676742422, 676772254, 676752782, 676762582, 676778206, 676794246, 676718654, 676741374,
676695684, 676769578, 676774646, 676758528, 676778228, 676754112, 676792004, 676773300, 676716294, 676696210, 676788506, 676749462, 676705778, 676711360, 676771018, 676749444, 676721574, 676710192, 676754584, 676780256, 676707232, 676700100, 676721070, 676707112, 676718950,
676756504, 676715292, 676786900, 676761378, 676751104, 676758624, 676771682, 676696396, 676777318, 676727420, 676756858, 676776684, 676722310, 676794144, 676790060, 676705678, 676770114, 676739722, 676769562, 676733358, 676750466, 676790014, 676783814, 676750896, 676761300,
676754912, 676716534, 676697124, 676744794, 676764274, 676699300, 676699504, 676762508, 676790902, 676696060, 676794076, 676778328, 676760376, 676793512, 676755816, 676707182, 676718146, 676699116, 676721978, 676719962, 676768230, 676697688, 676703170, 676703656, 676757768,
676718680, 676753044, 676778198, 676707482, 676756196, 676696570, 676735746, 676733806, 676712668, 676730008, 676707114, 676730254, 676747808, 676701622, 676759456, 676750070, 676767782, 676743050, 676699122, 676717534, 676775502, 676749302, 676701130, 676727020, 676718912,
676784272, 676695254, 676738116, 676763566, 676744968, 676731578, 676789766, 676699824, 676696148, 676701920, 676794534, 676751816, 676749168, 676756060, 676715158, 676770894, 676781788, 676699484, 676702438, 676701988, 676715612, 676793200, 676740452, 676697486, 676696918,
676701654, 676761472, 676745252, 676738526, 676783298, 676779194, 676786794, 676781884, 676716704, 676729916, 676736088, 676783268, 676751414, 676751396, 676695978, 676758310, 676750874, 676774178, 676720052, 676761994, 676731698, 676755538, 676707014, 676762830, 676730712,
676718082, 676719108, 676738620, 676755902, 676765858, 676725508, 676792080, 676777310, 676698470, 676748214, 676708384, 676767706, 676758732, 676706578, 676776336, 676772810, 676771346, 676719970, 676721040, 676720248, 676735752, 676712422, 676731786, 676761290, 676754128,
676771698, 676702684, 676748086, 676789616, 676788366, 676758264, 676741970, 676776208, 676748846, 676777880, 676767748, 676710214, 676737934, 676759528, 676705890, 676741926, 676730448, 676738802, 676701198, 676726432, 676729292, 676760552, 676735802, 676703358, 676776982,
676782210, 676760134, 676703840, 676763764, 676778312, 676782036, 676743344, 676705044, 676749574, 676721520, 676734992, 676703776, 676776244, 676749774, 676761846, 676738384, 676701616, 676698136, 676771954, 676727950, 676785076, 676752754, 676746438, 676717922, 676702598,
676763834, 676767732, 676770112, 676735344, 676703846, 676770686, 676728396, 676792710, 676731402, 676718060, 676748526, 676785354, 676719054, 676733460, 676753980, 676710344, 676729782, 676722888, 676753694, 676759062, 676719042, 676744888, 676793260, 676725104, 676778866,
676757726, 676699402, 676779560, 676718652, 676734490, 676744608, 676793350, 676726704, 676723184, 676744926, 676729250, 676730426, 676711626, 676743168, 676696450, 676776388, 676701484, 676782874, 676734868, 676753832, 676779158, 676703842, 676743714
